# N-Glycan biosynthesis - Cimex lectularius (bed bug)
KEGG pathway clec00510
Organism: Cimex lectularius (bed bug) (Eukaryotes > Animals > Insects > other Insecta)
The steps and any description are KEGG's general ones. This genome's genes are matched to them by orthology.
Class: Metabolism > Glycan biosynthesis and metabolism

N-glycans or asparagine-linked glycans are major constituents of glycoproteins in eukaryotes. N-glycans are covalently attached to asparagine with the consensus sequence of Asn-X-Ser/Thr by an N-glycosidic bond, GlcNAc b1- Asn. Biosynthesis of N-glycans begins on the cytoplasmic face of the ER membrane with the transferase reaction of UDP-GlcNAc and the lipid-like precursor P-Dol (dolichol phosphate) to generate GlcNAc a1- PP-Dol. After sequential addition of monosaccharides by ALG glycosyltransferases, the N-glycan precursor is attached by the OST (oligosaccharyltransferase) complex to the polypeptide chain that is being synthesized and translocated through the ER membrane. The protein-bound N-glycan precursor is subsequently trimmed, extended, and modified in the ER and Golgi by a complex series of reactions catalyzed by membrane-bound glycosidases and glycosyltransferases. N-glycans thus synthesized are classified into three types: high-mannose type, complex type, and hybrid type. Defects in N-glycan biosynthesis lead to a variety of human diseases known as congenital disorders of glycosylation.

[N-glycan precursor biosynthesis (module M00055, complete in this genome)]
1) Dolichyl phosphate => N-Acetyl-D-glucosaminyldiphosphodolichol. UDP-N-acetyl-alpha-D-glucosamine + Dolichyl phosphate <=> UMP + N-Acetyl-D-glucosaminyldiphosphodolichol (R05969, EC 2.7.8.15). Catalysed by UDP-N-acetylglucosamine--dolichyl-phosphate N-acetylglucosaminephosphotransferase: Alg7 (106666466).
2) N-Acetyl-D-glucosaminyldiphosphodolichol => N,N'-Chitobiosyldiphosphodolichol. UDP-N-acetyl-D-glucosamine + N-Acetyl-D-glucosaminyldiphosphodolichol <=> UDP + N,N'-Chitobiosyldiphosphodolichol (R05970, EC 2.4.1.141). Catalysed by beta-1,4-N-acetylglucosaminyltransferase: Alg13 (106671070); beta-1,4-N-acetylglucosaminyltransferase: Alg14 (106668037).
3) N,N'-Chitobiosyldiphosphodolichol => (GlcNAc)2 (Man)1 (PP-Dol)1. GDP-D-mannose + N,N'-Chitobiosyldiphosphodolichol <=> GDP + G00003 (R05972, EC 2.4.1.142). Catalysed by beta-1,4-mannosyltransferase: Alg1 (106663230).
4) (GlcNAc)2 (Man)1 (PP-Dol)1 => (GlcNAc)2 (Man)2 (PP-Dol)1. GDP-D-mannose + G00003 <=> GDP + G00004 (R05973, EC 2.4.1.132). Catalysed by alpha-1,3/alpha-1,6-mannosyltransferase: Alg2 (106662501).
5) (GlcNAc)2 (Man)2 (PP-Dol)1 => (GlcNAc)2 (Man)3 (PP-Dol)1. GDP-D-mannose + G00004 <=> GDP + G00005 (R06238, EC 2.4.1.257). Catalysed by alpha-1,3/alpha-1,6-mannosyltransferase: Alg2.
6) (GlcNAc)2 (Man)3 (PP-Dol)1 => (GlcNAc)2 (Man)4 (PP-Dol)1. G00005 + GDP-D-mannose <=> G10526 + GDP (R06127, EC 2.4.1.131). Catalysed by alpha-1,2-mannosyltransferase: Alg11 (106672682).
7) (GlcNAc)2 (Man)4 (PP-Dol)1 => (GlcNAc)2 (Man)5 (PP-Dol)1. G10526 + GDP-D-mannose <=> G00006 + GDP (R06128, EC 2.4.1.131). Catalysed by alpha-1,2-mannosyltransferase: Alg11.
8) (GlcNAc)2 (Man)5 (PP-Dol)1 => (GlcNAc)2 (Man)6 (PP-Dol)1. Dolichyl phosphate D-mannose + G00006 <=> Dolichyl phosphate + G10595 (R06258, EC 2.4.1.258). Catalysed by alpha-1,3-mannosyltransferase: Alg3 (106663453).
9) (GlcNAc)2 (Man)6 (PP-Dol)1 => (GlcNAc)2 (Man)7 (PP-Dol)1. Dolichyl phosphate D-mannose + G10595 <=> Dolichyl phosphate + G10596 (R06259, EC 2.4.1.259). Catalysed by alpha-1,2-mannosyltransferase: Alg9 (106661349).
10) (GlcNAc)2 (Man)7 (PP-Dol)1 => (GlcNAc)2 (Man)8 (PP-Dol)1. Dolichyl phosphate D-mannose + G10596 <=> Dolichyl phosphate + G10597 (R06260, EC 2.4.1.260). Catalysed by alpha-1,6-mannosyltransferase: Alg12 (106666615).
11) (GlcNAc)2 (Man)8 (PP-Dol)1 => (GlcNAc)2 (Man)9 (PP-Dol)1. Dolichyl phosphate D-mannose + G10597 <=> Dolichyl phosphate + G00007 (R06261, EC 2.4.1.261). Catalysed by alpha-1,2-mannosyltransferase: Alg9.
12) From the substrate of step 1: Dolichyl phosphate => Dolichyl beta-D-glucosyl phosphate. UDP-glucose + Dolichyl phosphate <=> UDP + Dolichyl beta-D-glucosyl phosphate (R01005, EC 2.4.1.117). Catalysed by dolichyl-phosphate beta-glucosyltransferase: wol (106672378).
13) Dolichyl beta-D-glucosyl phosphate + (GlcNAc)2 (Man)9 (PP-Dol)1 => (Glc)1 (GlcNAc)2 (Man)9 (PP-Dol)1. Dolichyl D-glucosyl phosphate + G00007 <=> Dolichyl phosphate + G10598 (R06262, EC 2.4.1.267). Catalysed by alpha-1,3-glucosyltransferase: gny (106672624).
14) (Glc)1 (GlcNAc)2 (Man)9 (PP-Dol)1 => (Glc)2 (GlcNAc)2 (Man)9 (PP-Dol)1. Dolichyl D-glucosyl phosphate + G10598 <=> Dolichyl phosphate + G10599 (R06263, EC 2.4.1.265). Catalysed by alpha-1,3-glucosyltransferase: xit (106664743).
15) (Glc)2 (GlcNAc)2 (Man)9 (PP-Dol)1 => (Glc)3 (GlcNAc)2 (Man)9 (PP-Dol)1. Dolichyl D-glucosyl phosphate + G10599 <=> Dolichyl phosphate + G00008 (R06264, EC 2.4.1.256). Catalysed by alpha-1,2-glucosyltransferase: Alg10 (106666658).

[N-glycan precursor trimming (module M00073, complete in this genome)]
1) (Glc)3 (GlcNAc)2 (Man)9 (Asn)1 => (Glc)2 (GlcNAc)2 (Man)9 (Asn)1. H2O + G00009 <=> beta-D-Glucose + G00171 (R05979, EC 3.2.1.106). Catalysed by mannosyl-oligosaccharide glucosidase: GCS1 (106670041).
2) (Glc)2 (GlcNAc)2 (Man)9 (Asn)1 => (Glc)1 (GlcNAc)2 (Man)9 (Asn)1. H2O + G00171 <=> D-Glucose + G00010 (R05980, EC 3.2.1.207). Catalysed by mannosyl-oligosaccharide alpha-1,3-glucosidase: GCS2alpha (106668741).
3) (Glc)1 (GlcNAc)2 (Man)9 (Asn)1 => (GlcNAc)2 (Man)9 (Asn)1. H2O + G00010 <=> D-Glucose + G00011 (R05981, EC 3.2.1.207). Catalysed by mannosyl-oligosaccharide alpha-1,3-glucosidase: GCS2alpha.
4) (GlcNAc)2 (Man)9 (Asn)1 => (GlcNAc)2 (Man)8 (Asn)1. H2O + G00011 <=> D-Mannose + G10694 (R06722, EC 3.2.1.209). Catalysed by endoplasmic reticulum Man9GlcNAc2 1,2-alpha-mannosidase: alpha-Man-Ib (106662400).
5) (GlcNAc)2 (Man)8 (Asn)1 => (GlcNAc)2 (Man)5 (Asn)1. G10694 + 3 H2O <=> G00012 + 3 D-Mannose (R12479, EC 3.2.1.113). Catalysed by mannosyl-oligosaccharide alpha-1,2-mannosidase: 106663826.

[Further reactions]
- (GlcNAc)3 (Man)5 (Asn)1 => (GlcNAc)3 (Man)3 (Asn)1. G00013 + 2 H2O <=> G00014 + 2 alpha-D-Mannose (R05984, EC 3.2.1.114). Catalysed by alpha-mannosidase II: alpha-Man-IIa (106666206).
- (GlcNAc)3 (Man)3 (Asn)1 => (GlcNAc)4 (Man)3 (Asn)1. UDP-N-acetyl-D-glucosamine + G00014 <=> UDP + G00015 (R05985, EC 2.4.1.143). Catalysed by alpha-1,6-mannosyl-glycoprotein beta-1,2-N-acetylglucosaminyltransferase: Mgat2 (106666176).
- (GlcNAc)4 (Man)3 (Asn)1 => (GlcNAc)5 (Man)3 (Asn)1. UDP-N-acetyl-D-glucosamine + G00015 <=> UDP + G00020 (R05987, EC 2.4.1.145). Catalysed by alpha-1,3-mannosylglycoprotein beta-1,4-N-acetylglucosaminyltransferase A/B: Mgat4a (106662870).
- (GlcNAc)4 (Man)3 (Asn)1 => Core fucose. GDP-L-fucose + G00015 <=> GDP + Core fucose (R05988, EC 2.4.1.68). Catalysed by glycoprotein 6-alpha-L-fucosyltransferase: FucT6 (106669161).
- (Glc)3 (GlcNAc)2 (Man)9 (PP-Dol)1 + Protein asparagine => Dolichyl diphosphate + (Glc)3 (GlcNAc)2 (Man)9 (Asn)1. Protein asparagine + G00008 <=> Dolichyl diphosphate + G00009 (R05976, EC 2.4.99.18). Catalysed by dolichyl-diphosphooligosaccharide---protein glycosyltransferase: Stt3B (106669873), Stt3A (106664591); dolichyl-diphosphooligosaccharide---protein glycosyltransferase subunit 1 (ribophorin I): 106665665; dolichyl-diphosphooligosaccharide---protein glycosyltransferase subunit 2 (ribophorin II): OstDelta (106660789); dolichyl-diphosphooligosaccharide---protein glycosyltransferase subunit DAD1/OST2: Dad1 (106665335); dolichyl-diphosphooligosaccharide---protein glycosyltransferase subunit DDOST/WBP1: Ost48 (106669303); dolichyl-diphosphooligosaccharide---protein glycosyltransferase subunit MAGT1/TUSC3: Ostgamma (106670943); oligosaccharyltransferase complex subunit OSTC: 106665760; transmembrane protein 258: kud (106664600).
- Dolichol => Dolichyl phosphate. CTP + Dolichol <=> CDP + Dolichyl phosphate (R01018, EC 2.7.1.108). Catalysed by dolichol kinase: 106666485, 106666526.
- GDP-mannose + Dolichyl phosphate => Dolichyl phosphate D-mannose. GDP-mannose + Dolichyl phosphate <=> GDP + Dolichyl phosphate D-mannose (R01009, EC 2.4.1.83). Catalysed by dolichol-phosphate mannosyltransferase: Dpm1 (106660961); dolichol-phosphate mannosyltransferase subunit 3: Dpm3 (106663470).
- (GlcNAc)2 (Man)5 (Asn)1 => (GlcNAc)3 (Man)5 (Asn)1. UDP-N-acetyl-D-glucosamine + G00012 <=> UDP + G00013 (R05983, EC 2.4.1.101). Catalysed by alpha-1,3-mannosyl-glycoprotein beta-1,2-N-acetylglucosaminyltransferase: 106664368.
- Dolichyl diphosphate => Dolichyl phosphate. Dolichyl diphosphate + H2O <=> Dolichyl phosphate + Orthophosphate (R01004, EC 3.6.1.43). Catalysed by dolichyldiphosphatase: 106665704.
- Polyprenol => Dolichol. Dolichol + NADP+ <=> Polyprenol + NADPH + H+ (R12299, EC 1.3.1.94). Catalysed by 3-oxo-5-alpha-steroid 4-dehydrogenase 3 / polyprenol reductase: 106666251.
- ditrans,polycis-Polyprenal => Dolichal. Dolichal + NADP+ <=> ditrans,polycis-Polyprenal + NADPH + H+ (R13444, EC 1.3.1.94). Catalysed by 3-oxo-5-alpha-steroid 4-dehydrogenase 3 / polyprenol reductase: 106666251.

[Interactions and regulation (reference wiring, genes placed by orthology)]
- Key: -> activation, -| inhibition, => induced expression, =| repressed expression, --- binding, -+- dissociation, ..> indirect effect, -/- lost interaction, ... state change.
- alpha-Man-Ib is linked to 106663826 [MAN1A_C] (relation type not given)
- 106663826 [MAN1A_C] is linked to 106664368 [MGAT1] (relation type not given)

[Modules complete in this genome]
- N-glycan precursor biosynthesis (M00055)
- N-glycosylation by oligosaccharyltransferase (M00072)
- N-glycan precursor trimming (M00073)
